1,2-propanediol degradation in Thermovenabulum gondwanense

Class: Polyol metabolism. Proteins placed by automatic annotation (unreviewed entries).

Member: phosphate propanoyltransferase (EC 2.3.1.222). Genes: pduL (ATZ99_21810, A0A162M600)
  propanoyl-CoA + phosphate = propanoyl phosphate + CoA [RHEA:28046]
